Target: Steap3
Organism: Rattus norvegicus (translated from human by orthology)
Evidence: text mining, prediction, high-throughput screens or automatic expansion of pathway diagrams; not curated as such by hand
Identifier: A0A8I6AMK0

Text-mined or predicted regulation:
1. Transcription factors without a cited paper, each regulates transcription of Steap3: A0A8I5ZMQ8, Egr1, Foxa1, Gata2, Hnf4a, Prdm14, Tfap2c, Zfp263 [PAZAR, DoRothEA confidence D]; Nfkb1, Zc3h8 [ReMap, DoRothEA confidence D]